Gut microbiome atlas model msp_1177: Taurine and hypotaurine metabolism
Organism: unclassified Ruminococcaceae (metagenomic species pangenome msp_1177)
3 reactions.
The model file names no subsystems; reactions are grouped by the subsystem or pathway that their identifiers have in BiGG, VMH, KEGG or MetaCyc, so a group may be only a fragment of its pathway.

reaction | equation | compartment | EC | gene rule | PMID
Acetyl-CoA:orthophosphate acetyltransferase | Phosphate + Acetyl-CoA + H+ ⇌ CoA + Acetylphosphate | cytosol | 2.3.1.8 | - | -
ATP:acetate phosphotransferase | ADP + Acetylphosphate → ATP + Acetate + H+ | cytosol | 2.7.2.1, 2.7.2.15 | - | -
rxn01758 | H2O + NAD + 3-Sulfinoalanine → NADH + H+ + L-Cysteate | cytosol | - | - | -